Pathway: Ascorbate and aldarate metabolism - Mucilaginibacter jinjuensis
KEGG pathway mjj00053
Organism: Mucilaginibacter jinjuensis (Prokaryotes > Bacteria > Bacteroidota > Mucilaginibacter)
Projected from a reference pathway through KEGG orthologs, so not all of it need apply to this organism.
Class: Metabolism > Carbohydrate metabolism

[UDP-GlcA/GalA biosynthesis, UDP-Glc => UDP-GlcA => UDP-GalA (module M00999, complete in this genome)]
1) UDP-glucose => UDP-glucuronate. UDP-glucose + H2O + 2 NAD+ <=> UDP-glucuronate + 2 NADH + 2 H+ (R00286, EC 1.1.1.22). Catalysed by UDPglucose 6-dehydrogenase: PQO05_07855.
2) UDP-glucuronate <=> UDP-D-galacturonate (R01385, EC 5.1.3.6). Catalysed by UDP-glucuronate 4-epimerase: PQO05_12515.

[Further reactions]
  L-Galactose => L-Galactono-1,4-lactone. L-Galactose + NAD+ <=> L-Galactono-1,4-lactone + NADH + H+ (R07675, EC 1.1.1.122). Catalysed by D-threo-aldose 1-dehydrogenase: PQO05_10300.
  3-Dehydro-L-gulonate <=> (4R,5S)-4,5,6-Trihydroxy-2,3-dioxohexanoate. 3-Dehydro-L-gulonate + NAD+ <=> (4R,5S)-4,5,6-Trihydroxy-2,3-dioxohexanoate + NADH + H+ (R02637, EC 1.1.1.130). Catalysed by 3-dehydro-L-gulonate 2-dehydrogenase: yiaK (PQO05_04185).
  3-Dehydro-L-gulonate <=> (4R,5S)-4,5,6-Trihydroxy-2,3-dioxohexanoate. 3-Dehydro-L-gulonate + NADP+ <=> (4R,5S)-4,5,6-Trihydroxy-2,3-dioxohexanoate + NADPH + H+ (R02639, EC 1.1.1.130). Catalysed by 3-dehydro-L-gulonate 2-dehydrogenase: yiaK.

[Modules complete in this genome]
  UDP-GlcA/GalA biosynthesis, UDP-Glc => UDP-GlcA => UDP-GalA (M00999)
